Organism: Thermoplasma acidophilum DSM 1728, genome GCF_000195915.1 (Thermoplasmatota); 3 of 9 orthologous groups of one pathway present.

- FolE2, GTP cyclohydrolase II (COG1469; EC 3.5.4.16): TA_RS05895 (WP_010901546.1, 286 aa)
- FolP, Dihydropteroate synthase (COG0294; EC 2.5.1.15): TA_RS00410 (WP_010900507.1, 347 aa)
- FolC, Folylpolyglutamate synthase/Dihydrofolate synthase (COG0285; EC 6.3.2.12;EC 6.3.2.17): TA_RS03280 (WP_010901060.1, 424 aa)
Not found in this genome: FolE (COG0302), NIF3 (COG0327), PhoA (COG1785), FolB (COG1539), FolK (COG0801), FolA (COG0262)

Pathway or system: Folate biosynthesis.
